Organism: Asparagus officinalis
Source: MapMan bin assignment (PLAZA 5.0)

Subgroup 1 (38):
evm.TU.AsparagusV1_01.1053.V1.1, evm.TU.AsparagusV1_01.2249.V1.1, evm.TU.AsparagusV1_01.3553.V1.1, evm.TU.AsparagusV1_01.694.V1.1, evm.TU.AsparagusV1_02.1137.V1.1, evm.TU.AsparagusV1_02.142.V1.1, evm.TU.AsparagusV1_02.219.V1.1, evm.TU.AsparagusV1_02.242.V1.1, evm.TU.AsparagusV1_03.114.V1.1, evm.TU.AsparagusV1_03.1329.V1.1, evm.TU.AsparagusV1_03.497.V1.1, evm.TU.AsparagusV1_04.1383.V1.1, evm.TU.AsparagusV1_04.1513.V1.1, evm.TU.AsparagusV1_04.1776.V1.1, evm.TU.AsparagusV1_05.3573.V1.1, evm.TU.AsparagusV1_05.541.V1.1, evm.TU.AsparagusV1_05.673.V1.1, evm.TU.AsparagusV1_06.201.V1.1, evm.TU.AsparagusV1_06.405.V1.1, evm.TU.AsparagusV1_07.1521.V1.1, evm.TU.AsparagusV1_07.2375.V1.1, evm.TU.AsparagusV1_07.2376.V1.1, evm.TU.AsparagusV1_07.2378.V1.1, evm.TU.AsparagusV1_07.341.V1.1, evm.TU.AsparagusV1_07.3510.V1.1,
evm.TU.AsparagusV1_07.3650.V1.1, evm.TU.AsparagusV1_07.3760.V1.1, evm.TU.AsparagusV1_07.772.V1.1, evm.TU.AsparagusV1_08.2688.V1.1, evm.TU.AsparagusV1_08.3121.V1.1, evm.TU.AsparagusV1_08.3430.V1.1, evm.TU.AsparagusV1_08.3524.V1.1, evm.TU.AsparagusV1_08.3525.V1.1, evm.TU.AsparagusV1_08.353.V1.1, evm.TU.AsparagusV1_08.571.V1.1, evm.TU.AsparagusV1_09.1442.V1.1, evm.TU.AsparagusV1_Unassigned.133.V1.1, evm.TU.AsparagusV1_Unassigned.865.V1.1

Subgroup 2 (1):
evm.TU.AsparagusV1_05.2381.V1.1

MapMan bin: Protein modification > phosphorylation > TKL protein kinase superfamily > RLCK-VII receptor-like protein kinase families
Identifier: 18.4.1.37
Parent bin: Protein modification > phosphorylation > TKL protein kinase superfamily
Child terms with annotated genes: Protein modification > phosphorylation > TKL protein kinase superfamily > RLCK-VII receptor-like protein kinase families > receptor-like protein kinase (RLCK-VIIa) (38); Protein modification > phosphorylation > TKL protein kinase superfamily > RLCK-VII receptor-like protein kinase families > receptor-like protein kinase (RLCK-VIIb) (1)
